# Peptidoglycan biosynthesis - Moraxella catarrhalis 25239
KEGG pathway mcat00550
Organism: Moraxella catarrhalis 25239 (Prokaryotes > Bacteria > other Gammaproteobacteria > Moraxella)
Genes are placed on KEGG's reference pathway by orthology. The organism may not use every step.
Class: Metabolism > Glycan biosynthesis and metabolism

Reactions
UDP-N-acetyl-alpha-D-glucosamine => UDP-N-acetyl-3-(1-carboxyvinyl)-D-glucosamine. Phosphoenolpyruvate + UDP-N-acetyl-alpha-D-glucosamine <=> UDP-N-acetyl-3-(1-carboxyvinyl)-D-glucosamine + Orthophosphate (R00660, EC 2.5.1.7). Catalysed by UDP-N-acetylglucosamine 1-carboxyvinyltransferase: murA (MC25239_01663).
UDP-N-acetyl-3-(1-carboxyvinyl)-D-glucosamine => UDP-N-acetylmuramate. UDP-N-acetylmuramate + NAD+ <=> UDP-N-acetyl-3-(1-carboxyvinyl)-D-glucosamine + NADH + H+ (R03191, EC 1.3.1.98). Catalysed by UDP-N-acetylmuramate dehydrogenase: murB (MC25239_00704).
UDP-N-acetylmuramate => UDP-N-acetylmuramoyl-L-alanine. ATP + UDP-N-acetylmuramate + L-Alanine <=> ADP + Orthophosphate + UDP-N-acetylmuramoyl-L-alanine (R03193, EC 6.3.2.8). Catalysed by UDP-N-acetylmuramate--alanine ligase: murC (MC25239_00306).
UDP-N-acetylmuramoyl-L-alanine => UDP-N-acetylmuramoyl-L-alanyl-D-glutamate. ATP + UDP-N-acetylmuramoyl-L-alanine + D-Glutamate <=> ADP + Orthophosphate + UDP-N-acetylmuramoyl-L-alanyl-D-glutamate (R02783, EC 6.3.2.9). Catalysed by UDP-N-acetylmuramoylalanine--D-glutamate ligase: murD (MC25239_01471).
UDP-N-acetylmuramoyl-L-alanyl-gamma-D-glutamyl-L-lysine + D-Alanyl-D-alanine => UDPMurNAc(oyl-L-Ala-D-gamma-Glu-L-Lys-D-Ala-D-Ala). ATP + UDP-N-acetylmuramoyl-L-alanyl-gamma-D-glutamyl-L-lysine + D-Alanyl-D-alanine <=> ADP + Orthophosphate + UDPMurNAc(oyl-L-Ala-D-gamma-Glu-L-Lys-D-Ala-D-Ala) (R04573, EC 6.3.2.10). Catalysed by UDP-N-acetylmuramoyl-tripeptide--D-alanyl-D-alanine ligase: murF (MC25239_01688).
UDPMurNAc(oyl-L-Ala-D-gamma-Glu-L-Lys-D-Ala-D-Ala) + di-trans,poly-cis-Undecaprenyl phosphate => MurAc(oyl-L-Ala-D-gamma-Glu-L-Lys-D-Ala-D-Ala)-diphospho-undecaprenol. UDPMurNAc(oyl-L-Ala-D-gamma-Glu-L-Lys-D-Ala-D-Ala) + di-trans,poly-cis-Undecaprenyl phosphate <=> UMP + MurAc(oyl-L-Ala-D-gamma-Glu-L-Lys-D-Ala-D-Ala)-diphospho-undecaprenol (R05629, EC 2.7.8.13). Catalysed by phospho-N-acetylmuramoyl-pentapeptide-transferase: mraY (MC25239_01687).
MurAc(oyl-L-Ala-D-gamma-Glu-L-Lys-D-Ala-D-Ala)-diphospho-undecaprenol => Undecaprenyl-diphospho-N-acetylmuramoyl-(N-acetylglucosamine)-L-alanyl-gamma-D-glutamyl-L-lysyl-D-alanyl-D-alanine. MurAc(oyl-L-Ala-D-gamma-Glu-L-Lys-D-Ala-D-Ala)-diphospho-undecaprenol + UDP-N-acetyl-alpha-D-glucosamine <=> Undecaprenyl-diphospho-N-acetylmuramoyl-(N-acetylglucosamine)-L-alanyl-gamma-D-glutamyl-L-lysyl-D-alanyl-D-alanine + UDP (R05662, EC 2.4.1.227). Catalysed by UDP-N-acetylglucosamine--N-acetylmuramyl-(pentapeptide) pyrophosphoryl-undecaprenol N-acetylglucosamine transferase: murG (MC25239_00304).
UDP-N-acetylmuramoyl-L-alanyl-D-glutamate => UDP-N-acetylmuramoyl-L-alanyl-gamma-D-glutamyl-meso-2,6-diaminopimelate. ATP + UDP-N-acetylmuramoyl-L-alanyl-D-glutamate + meso-2,6-Diaminoheptanedioate <=> ADP + Orthophosphate + UDP-N-acetylmuramoyl-L-alanyl-gamma-D-glutamyl-meso-2,6-diaminopimelate (R02788, EC 6.3.2.13). Catalysed by UDP-N-acetylmuramoyl-L-alanyl-D-glutamate--2,6-diaminopimelate ligase: murE (MC25239_01689).
UDP-N-acetylmuramoyl-L-alanyl-gamma-D-glutamyl-meso-2,6-diaminopimelate + D-Alanyl-D-alanine => UDP-N-acetylmuramoyl-L-alanyl-D-glutamyl-6-carboxy-L-lysyl-D-alanyl-D-alanine. ATP + UDP-N-acetylmuramoyl-L-alanyl-gamma-D-glutamyl-meso-2,6-diaminopimelate + D-Alanyl-D-alanine <=> ADP + Orthophosphate + UDP-N-acetylmuramoyl-L-alanyl-D-glutamyl-6-carboxy-L-lysyl-D-alanyl-D-alanine (R04617, EC 6.3.2.10). Catalysed by UDP-N-acetylmuramoyl-tripeptide--D-alanyl-D-alanine ligase: murF.
UDP-N-acetylmuramoyl-L-alanyl-D-glutamyl-6-carboxy-L-lysyl-D-alanyl-D-alanine + di-trans,poly-cis-Undecaprenyl phosphate => Undecaprenyl-diphospho-N-acetylmuramoyl-L-alanyl-D-glutamyl-meso-2,6-diaminopimeloyl-D-alanyl-D-alanine. UDP-N-acetylmuramoyl-L-alanyl-D-glutamyl-6-carboxy-L-lysyl-D-alanyl-D-alanine + di-trans,poly-cis-Undecaprenyl phosphate <=> UMP + Undecaprenyl-diphospho-N-acetylmuramoyl-L-alanyl-D-glutamyl-meso-2,6-diaminopimeloyl-D-alanyl-D-alanine (R05630, EC 2.7.8.13). Catalysed by phospho-N-acetylmuramoyl-pentapeptide-transferase: mraY.
Undecaprenyl-diphospho-N-acetylmuramoyl-L-alanyl-D-glutamyl-meso-2,6-diaminopimeloyl-D-alanyl-D-alanine => Undecaprenyl-diphospho-N-acetylmuramoyl-(N-acetylglucosamine)-L-alanyl-D-glutamyl-meso-2,6-diaminopimeloyl-D-alanyl-D-alanine. Undecaprenyl-diphospho-N-acetylmuramoyl-L-alanyl-D-glutamyl-meso-2,6-diaminopimeloyl-D-alanyl-D-alanine + UDP-N-acetyl-alpha-D-glucosamine <=> Undecaprenyl-diphospho-N-acetylmuramoyl-(N-acetylglucosamine)-L-alanyl-D-glutamyl-meso-2,6-diaminopimeloyl-D-alanyl-D-alanine + UDP (R05032, EC 2.4.1.227). Catalysed by UDP-N-acetylglucosamine--N-acetylmuramyl-(pentapeptide) pyrophosphoryl-undecaprenol N-acetylglucosamine transferase: murG.
UDP-N-acetyl-3-(1-carboxyvinyl)-D-glucosamine => UDP-N-acetylmuramate. UDP-N-acetylmuramate + NADP+ <=> UDP-N-acetyl-3-(1-carboxyvinyl)-D-glucosamine + NADPH + H+ (R03192, EC 1.3.1.98). Catalysed by UDP-N-acetylmuramate dehydrogenase: murB.
D-Alanine <=> D-Alanyl-D-alanine. ATP + 2 D-Alanine <=> ADP + Orthophosphate + D-Alanyl-D-alanine (R01150, EC 6.3.2.4). Catalysed by D-alanine-D-alanine ligase: ddlB (MC25239_00307).
trans,trans-Farnesyl diphosphate => di-trans,poly-cis-Undecaprenyl diphosphate. trans,trans-Farnesyl diphosphate + 8 Isopentenyl diphosphate <=> di-trans,poly-cis-Undecaprenyl diphosphate + 8 Diphosphate (R06447, EC 2.5.1.31). Catalysed by undecaprenyl diphosphate synthase: uppS (MC25239_00546).
di-trans,poly-cis-Undecaprenyl diphosphate => di-trans,poly-cis-Undecaprenyl phosphate. di-trans,poly-cis-Undecaprenyl diphosphate + H2O <=> di-trans,poly-cis-Undecaprenyl phosphate + Orthophosphate (R05627, EC 3.6.1.27). Catalysed by undecaprenyl-diphosphatase: uppP (MC25239_01303).

Other genes on the map
mrcA_2 (MC25239_01132): Penicillin-binding protein 1A [K03814; EC 2.4.99.28]
mrcA_1 (MC25239_00454): Penicillin-binding protein 1A [K05366; EC 2.4.99.28, 3.4.16.4]
mrcB (MC25239_00616): Murein polymerase [K05365; EC 2.4.99.28, 3.4.16.4]
ftsI (MC25239_01690): Peptidoglycan synthase FtsI precursor [K03587; EC 3.4.16.4]
MC25239_01085: D-alanyl-D-alanine carboxypeptidase [K07260; EC 3.4.17.14]
